A KEGG organism pathway
Organism: Shewanella cyperi (Prokaryotes > Bacteria > other Gammaproteobacteria > Shewanella)
Projected from a reference pathway through KEGG orthologs, so not all of it need apply to this organism.
Only part of this genome's gene assignments is listed here.

## Reactions
* Phenol => 4-Hydroxybenzoate. 4-Hydroxybenzoate <=> Phenol + CO2 (R01238, EC 4.1.1.61). Catalysed by flavin prenyltransferase: JYB88_14280.

This pathway is Aminobenzoate degradation - Shewanella cyperi.
KEGG pathway scyp00627
Class: Metabolism > Xenobiotics biodegradation and metabolism
